3-deoxy-D-manno-octulosonate biosynthesis in Roseimaritima multifibrata

Class: Carbohydrate biosynthesis. Proteins placed by automatic annotation (unreviewed entries).

Sub-pathway: 3-deoxy-D-manno-octulosonate from D-ribulose 5-phosphate
Step 2 of 3: 3-deoxy-8-phosphooctulonate synthase (EC 2.5.1.55). Genes: kdsA (FF011L_13620, A0A517MCL3)
  D-arabinose 5-phosphate + phosphoenolpyruvate + H2O = 3-deoxy-alpha-D-manno-2-octulosonate-8-phosphate + phosphate [RHEA:14053]
